AMP biosynthesis via salvage pathway in Fructobacillus ficulneus

Class: Purine metabolism. Proteins placed by automatic annotation (unreviewed entries).

Sub-pathway: AMP from ADP
Step 1 of 1: adenylate kinase (EC 2.7.4.3). Genes: adk (FFIC_260580, A0A0K8MJ84)
  AMP + ATP = 2 ADP [RHEA:12973]

Sub-pathway: AMP from adenine
Step 1 of 1: adenine phosphoribosyltransferase (EC 2.4.2.7). Genes: apt (FFIC_281110, A0A0K8MJQ9)
  AMP + diphosphate = 5-phospho-alpha-D-ribose 1-diphosphate + adenine [RHEA:16609]
